Organism: Paracoccus sphaerophysae. Proteins placed by automatic annotation (unreviewed entries).

Member: glucosamine-1-phosphate N-acetyltransferase (EC 2.3.1.157); UDP-N-acetylglucosamine diphosphorylase (EC 2.7.7.23). Genes: glmU (IC63_11580, A0A099F4F2)
  alpha-D-glucosamine 1-phosphate + acetyl-CoA = N-acetyl-alpha-D-glucosamine 1-phosphate + CoA + H(+) [RHEA:13725]
  N-acetyl-alpha-D-glucosamine 1-phosphate + UTP + H(+) = UDP-N-acetyl-alpha-D-glucosamine + diphosphate [RHEA:13509]
Member: UDP-3-O-(3-hydroxymyristoyl)glucosamine N-acyltransferase (EC 2.3.1.191). Genes: lpxD (IC63_03585, A0A099FDQ3)
  a UDP-3-O-[(3R)-3-hydroxyacyl]-alpha-D-glucosamine + a (3R)-hydroxyacyl-[ACP] = a UDP-2-N,3-O-bis[(3R)-3-hydroxyacyl]-alpha-D-glucosamine + holo-[ACP] + H(+) [RHEA:53836]

Pathway: LPS lipid A biosynthesis (bacterial outer membrane biogenesis) in Paracoccus sphaerophysae.
